Organism: Siccibacter colletis YSD YN2, genome GCF_025914095.1 (Gammaproteobacteria); 9 of 9 orthologous groups of one pathway present.

- LpxA, Acyl-[acyl carrier protein]--UDP-N-acetylglucosamine O-acyltransferase (COG1043; EC 2.3.1.129): KFZ77_RS03905 (WP_264385491.1, 262 aa)
- LpxC, UDP-3-O-acyl-N-acetylglucosamine deacetylase (COG0774; EC 3.5.1.108): KFZ77_RS03530 (WP_031518558.1, 305 aa)
- LpxD, UDP-3-O-[3-hydroxymyristoyl] glucosamine N-acyltransferase (COG1044; EC 2.3.1.191): KFZ77_RS03895 (WP_031518435.1, 341 aa)
- LpxB, Lipid A disaccharide synthetase (COG0763; EC 2.4.1.182): KFZ77_RS03910 (WP_264385492.1, 382 aa)
- LpxK, Tetraacyldisaccharide-1-P 4'-kinase (Lipid A 4'-kinase) (COG1663; EC 2.7.1.130): KFZ77_RS06630 (WP_264385795.1, 325 aa)
- KdsA, 3-deoxy-D-manno-octulosonic acid (KDO) 8-phosphate synthase (COG2877; EC 2.5.1.55): KFZ77_RS11000 (WP_031523606.1, 284 aa)
- KdsB, CMP-2-keto-3-deoxyoctulosonic acid synthetase (COG1212; EC 2.7.7.38): KFZ77_RS06645 (WP_031520191.1, 248 aa)
- KdtA, 3-deoxy-D-manno-octulosonic-acid transferase (COG1519; EC 2.4.99.12;EC 2.4.99.13): KFZ77_RS18470 (WP_031523265.1, 427 aa)
- LpxP, Palmitoleoyl-ACP: Kdo2-lipid-IV acyltransferase (COG1560; EC 2.3.1.242): KFZ77_RS07130 (WP_031520059.1, 306 aa), KFZ77_RS11195 (WP_264384222.1, 304 aa), KFZ77_RS11690 (WP_264384288.1, 325 aa)

Pathway or system: Lipid A biosynthesis.
